DUMP biosynthesis in Mycobacterium heidelbergense

Class: Pyrimidine metabolism. Proteins placed by automatic annotation (unreviewed entries).

Sub-pathway: dUMP from dCTP
Step 1 of 1: dCTP deaminase (dUMP-forming) (EC 3.5.4.30). Genes: dcd (BST25_21380, A0A1X0D9I2)
  dCTP + 2 H2O = dUMP + NH4(+) + diphosphate [RHEA:19205]

Sub-pathway: dUMP from dCTP (dUTP route)
Step 2 of 2: dUTP diphosphatase (EC 3.6.1.23). Genes: dut (BST25_04070, A0A1X0DTG9)
  dUTP + H2O = dUMP + diphosphate + H(+) [RHEA:10248]
